A KEGG organism pathway
Organism: Ensifer sp. PDNC004 (Prokaryotes > Bacteria > Alphaproteobacteria > Ensifer)
The steps and any description are KEGG's general ones. This genome's genes are matched to them by orthology.

Genes
* fliE (JVX98_19055): flagellar hook-basal body complex protein FliE [K02408]
* fliF (JVX98_19130): flagellar M-ring protein FliF [K02409]
* fliG (JVX98_19105): flagellar motor switch protein FliG [K02410]
* fliI (JVX98_19075): flagellar protein export ATPase FliI [K02412; EC 7.4.2.8]
* JVX98_19025: flagellar basal body-associated FliL family protein [K02415]
* JVX98_19095: flagellar motor switch protein FliM [K02416]
* JVX98_06920: FliM/FliN family flagellar motor switch protein [K02417]
* fliN (JVX98_19100): flagellar motor switch protein FliN [K02417]
* fliP (JVX98_19020): flagellar type III secretion system pore protein FliP [K02419]
* fliQ (JVX98_18935): flagellar biosynthetic protein FliQ [K02420]
* fliR (JVX98_18925): flagellar type III secretion system protein FliR [K02421]
* flhA (JVX98_18930): flagellar biosynthesis protein FlhA [K02400]
* flhB (JVX98_19110): flagellar biosynthesis protein FlhB [K02401]
* flgA (JVX98_19045): flagellar basal body P-ring formation protein FlgA [K02386]
* flgB (JVX98_19065): flagellar basal body rod protein FlgB [K02387]
* flgC (JVX98_19060): flagellar basal body rod protein FlgC [K02388]
* flgD (JVX98_18940): flagellar hook assembly protein FlgD [K02389]
* JVX98_18965: flagellar hook protein FlgE [K02390]
* flgF (JVX98_19080): flagellar basal-body rod protein FlgF [K02391]
* flgG (JVX98_19050): flagellar basal-body rod protein FlgG [K02392]
* JVX98_19030: flagellar basal body L-ring protein FlgH [K02393]
* JVX98_19040: flagellar basal body P-ring protein FlgI [K02394]
* JVX98_18915: rod-binding protein [K02395]
* flgK (JVX98_18960): flagellar hook-associated protein FlgK [K02396]
* JVX98_18955: flagellar hook-associated family protein [K02397]
* JVX98_19000: flagellin [K02406]
* JVX98_19005: flagellin [K02406]
* JVX98_19010: flagellin [K02406]
* JVX98_19260: flagellin/flagellar hook associated protein [K02406]
* JVX98_27145: hypothetical protein [K02406]
* motA (JVX98_19090): flagellar motor stator protein MotA [K02556]
* JVX98_18990: MotB family protein [K02557]
* JVX98_18985: chemotaxis protein [K10564]
* JVX98_18980: flagellar hook-length control protein FliK [K10565]
* JVX98_22865: amino acid ABC transporter substrate-binding protein [K02424]
* rpoD (JVX98_28095): RNA polymerase sigma factor RpoD [K03086]
* rpoN (JVX98_20455): RNA polymerase factor sigma-54 [K03092]

The pathway described above: Flagellar assembly - Ensifer sp. PDNC004
KEGG pathway enp02040
Class: Cellular Processes > Cell motility
